Degradation of flavonoids - Pantoea stewartii subsp. stewartii
KEGG pathway pstw00946
Organism: Pantoea stewartii subsp. stewartii (Prokaryotes > Bacteria > Enterobacteria > Pantoea)
The steps and any description are KEGG's general ones. This genome's genes are matched to them by orthology.
Class: Metabolism > Biosynthesis of other secondary metabolites

Flavonoids are polyphenolic compounds with the C6-C3-C6 skeleton structure. Natural flavonoids, including their O-glycoside and C-glycoside forms, are synthesized as plant secondary metabolites and thus ubiquitously found in foods of plant origin. Because of the potential health benefits of dietary flavonoids, there has been much interest in characterizing the involvement of gut microbiome and identifying key metabolites and their interactions. For example, equol metabolized from soy products is known to have estrogenic activity.

Reactions
  Daidzin => Daidzein. Daidzin + H2O <=> Daidzein + beta-D-Glucose (R13051, EC 3.2.1.21). Catalysed by beta-glucosidase: DSJ_08985.
  Genistin => Genistein. Genistin + H2O <=> Genistein + beta-D-Glucose (R13052, EC 3.2.1.21). Catalysed by beta-glucosidase: DSJ_08985.
  Isoquercitrin => Quercetin. Isoquercitrin + H2O <=> Quercetin + beta-D-Glucose (R13065, EC 3.2.1.21). Catalysed by beta-glucosidase: DSJ_08985.
  Naringenin 7-O-beta-D-glucoside => Naringenin. Naringenin 7-O-beta-D-glucoside + H2O <=> Naringenin + beta-D-Glucose (R13081, EC 3.2.1.21). Catalysed by beta-glucosidase: DSJ_08985.
